Organism: Mus musculus (translated from human by orthology)
Evidence: text mining, prediction, high-throughput screens or automatic expansion of pathway diagrams; not curated as such by hand

Text-mined or predicted regulation:
1. Transcription factors without a cited paper, each regulates transcription of [this gene product]: Cebpa [JASPAR, PAZAR, DoRothEA confidence C]; Ctcf, E2f4, Egr1, Ets1, Fos, Foxa1, Gata2, Gata3, Hnf4a, Prdm14, Sox2, Stat1, Tfap2c [PAZAR, DoRothEA confidence D]

Target: Ndfip2
Identifier: Q91ZP6
Protein name: NEDD4 family-interacting protein 2 (Fragment)